FMN biosynthesis in Pseudomyxococcus hansupus

Class: Cofactor biosynthesis. Proteins placed by automatic annotation (unreviewed entries).

Sub-pathway: FMN from riboflavin (ATP route)
Step 1 of 1: riboflavin kinase (EC 2.7.1.26); FAD synthase (EC 2.7.7.2). Genes: A176_001120 (A0A0H4WRI7)
  riboflavin + ATP = FMN + ADP + H(+) [RHEA:14357]
  FMN + ATP + H(+) = FAD + diphosphate [RHEA:17237]
